Threonine and Lysine Metabolism in Microbacteriaceae bacterium Alg239 V181
Subsystem of EMBL GEMs Microbacteriaceae bacterium Alg239 V181, a genome-scale metabolic model of Microbacteriaceae bacterium Alg239 V181. It holds 13 reactions and 16 genes.
The model file names no subsystems; reactions are grouped by the subsystem or pathway that their identifiers have in BiGG, VMH, KEGG or MetaCyc, so a group may be only a fragment of its pathway.

1. Aspartate kinase, EC 2.7.2.4
   L-Aspartate + ATP <=> 4-Phospho-L-aspartate + ADP  (cytosol)
   Genes: WP_071044408.1

2. Aspartate-semialdehyde dehydrogenase, EC 1.2.1.11
   L-Aspartate 4-semialdehyde + NADP+ + Phosphate <=> 4-Phospho-L-aspartate + H+ + NADPH  (cytosol)
   Genes: WP_071044409.1

3. L-allo-threonine dehydrogenase, EC 1.1.1.381
   L-Allo-threonine + NADP+ <=> L-2-Amino-3-oxobutanoate + H+ + NADPH  (cytosol)
   Genes: WP_083336590.1

4. Homoserine dehydrogenase (NADPH), EC 1.1.1.3
   L-Homoserine + NADP+ <=> L-Aspartate 4-semialdehyde + H+ + NADPH  (cytosol)
   Genes: WP_071045321.1

5. Dihydrodipicolinate synthase
   L-Aspartate 4-semialdehyde + Pyruvate => 2,3-Dihydrodipicolinate + H+ + 2 H2O  (cytosol)
   Genes: WP_071045514.1 or WP_071045701.1

6. Dihydrodipicolinate reductase (NADPH), EC 1.3.1.26
   2,3-Dihydrodipicolinate + H+ + NADPH => NADP+ + 2,3,4,5-Tetrahydrodipicolinate  (cytosol)
   Genes: WP_071045694.1

7. Tetrahydrodipicolinate succinylase, EC 2.3.1.117
   H2O + Succinyl-CoA + 2,3,4,5-Tetrahydrodipicolinate => CoA + N-Succinyl-2-L-amino-6-oxoheptanedioate  (cytosol)
   Genes: WP_071043366.1

8. Succinyldiaminopimelate transaminase, EC 2.6.1.17
   2-Oxoglutarate + N-Succinyl-LL-2,6-diaminoheptanedioate <=> L-Glutamate + N-Succinyl-2-L-amino-6-oxoheptanedioate  (cytosol)
   Genes: WP_071042924.1 or WP_071042960.1

9. Homoserine kinase, EC 2.7.1.39
   ATP + L-Homoserine => ADP + H+ + O-Phospho-L-homoserine  (cytosol)
   Genes: WP_071045319.1

10. Threonine synthase, EC 4.2.3.1
   H2O + O-Phospho-L-homoserine => Phosphate + L-Threonine  (cytosol)
   Genes: WP_071045320.1

11. Succinyl-diaminopimelate desuccinylase, EC 3.5.1.18
   H2O + N-Succinyl-LL-2,6-diaminoheptanedioate => LL-2,6-Diaminoheptanedioate + Succinate  (cytosol)
   Genes: WP_071043367.1 or WP_071044544.1

12. Diaminopimelate epimerase, EC 5.1.1.7
   LL-2,6-Diaminoheptanedioate <=> Meso-2,6-Diaminoheptanedioate  (cytosol)
   Genes: WP_071045712.1

13. Diaminopimelate decarboxylase, EC 4.1.1.20
   Meso-2,6-Diaminoheptanedioate + H+ => CO2 + L-Lysine  (cytosol)
   Genes: WP_083336588.1